Organism: Cardamine hirsuta
Source: MapMan bin assignment (PLAZA 5.0)

Genes assigned to this bin (1):
- CARHR222710

MapMan bin: Multi-process regulation > Rop-GTPase regulatory system > RopGEF guanine nucleotide exchange factor activities > exchange factor (DHR2)
Identifier: 27.4.3.2
Parent bin: Multi-process regulation > Rop-GTPase regulatory system > RopGEF guanine nucleotide exchange factor activities
